Fatty acid beta-oxidation in Streptomyces gardneri

Class: Lipid metabolism. Proteins placed by automatic annotation (unreviewed entries).

Member: 3-hydroxyacyl-CoA dehydrogenase (EC 1.1.1.35). Genes: SGA01_18560 (A0A4Y3REL4), SGA01_52850 (A0A4Y3RUR9)
  a (3S)-3-hydroxyacyl-CoA + NAD(+) = a 3-oxoacyl-CoA + NADH + H(+) [RHEA:22432]
